LPS lipid A biosynthesis in Anaerotruncus colihominis

Class: Bacterial outer membrane biogenesis. Proteins placed by automatic annotation (unreviewed entries).

Member: glucosamine-1-phosphate N-acetyltransferase (EC 2.3.1.157); UDP-N-acetylglucosamine diphosphorylase (EC 2.7.7.23). Genes: glmU (B5F11_15770, A0A1Y4MGS9)
  alpha-D-glucosamine 1-phosphate + acetyl-CoA = N-acetyl-alpha-D-glucosamine 1-phosphate + CoA + H(+) [RHEA:13725]
  N-acetyl-alpha-D-glucosamine 1-phosphate + UTP + H(+) = UDP-N-acetyl-alpha-D-glucosamine + diphosphate [RHEA:13509]
